# Fatty acid biosynthesis - Lignipirellula cremea
KEGG pathway lcre00061
Organism: Lignipirellula cremea (Prokaryotes > Bacteria > Planctomycetota > Lignipirellula)
Genes are placed on KEGG's reference pathway by orthology. The organism may not use every step.
Class: Metabolism > Lipid metabolism

Fatty acid biosynthesis, elongation (module M00083, complete in this genome)
Step 1: Acetyl-[acyl-carrier protein] + Malonyl-[acyl-carrier protein] => Acetoacetyl-[acp]. Acetyl-[acyl-carrier protein] + Malonyl-[acyl-carrier protein] <=> Acetoacetyl-[acp] + CO2 + Acyl-carrier protein (R04355, EC 2.3.1.179). Catalysed by 3-oxoacyl-[acyl-carrier-protein] synthase II: fabF_1 (Pla8534_28570), fabF_2 (Pla8534_31720), fabF_3 (Pla8534_38200), fabF_4 (Pla8534_38740), fabF_5 (Pla8534_39970), fabF_6 (Pla8534_41590), fabF_7 (Pla8534_42570).
Step 2: Acetoacetyl-[acp] <=> (3R)-3-Hydroxybutanoyl-[acyl-carrier protein]. (3R)-3-Hydroxybutanoyl-[acyl-carrier protein] + NADP+ <=> Acetoacetyl-[acp] + NADPH + H+ (R04533, EC 1.1.1.100). Catalysed by 3-oxoacyl-[acyl-carrier protein] reductase: fabG_1 (Pla8534_07550), fabG_4 (Pla8534_33250), fabG_7 (Pla8534_35560), fabG_11 (Pla8534_60460), gdhI_2 (Pla8534_70390).
Step 3: (3R)-3-Hydroxybutanoyl-[acyl-carrier protein] <=> But-2-enoyl-[acyl-carrier protein]. (3R)-3-Hydroxybutanoyl-[acyl-carrier protein] <=> But-2-enoyl-[acyl-carrier protein] + H2O (R04428, EC 4.2.1.59). Catalysed by 3-hydroxyacyl-[acyl-carrier-protein] dehydratase: fabZ_1 (Pla8534_10070), fabZ_2 (Pla8534_39940), fabZ_3 (Pla8534_39960), fabZ_4 (Pla8534_65440).
Step 4: But-2-enoyl-[acyl-carrier protein] <=> Butyryl-[acp]. Butyryl-[acp] + NAD+ <=> But-2-enoyl-[acyl-carrier protein] + NADH + H+ (R04429, EC 1.3.1.9). Catalysed by enoyl-[acyl-carrier protein] reductase I: fabI_1 (Pla8534_22170), fabI_2 (Pla8534_61830). Alternatively: Butyryl-[acp] + NADP+ <=> But-2-enoyl-[acyl-carrier protein] + NADPH + H+ (R04430, EC 1.3.1.10, 1.3.1.104). Catalysed by enoyl-[acyl-carrier protein] reductase I: fabI_1, fabI_2; enoyl-[acyl-carrier protein] reductase III: fabL_1 (Pla8534_03000).
Step 5: Butyryl-[acp] + Malonyl-[acyl-carrier protein] => 3-Oxohexanoyl-[acp]. Butyryl-[acp] + Malonyl-[acyl-carrier protein] <=> 3-Oxohexanoyl-[acp] + CO2 + Acyl-carrier protein (R04952, EC 2.3.1.179). Catalysed by 3-oxoacyl-[acyl-carrier-protein] synthase II: fabF_1, fabF_2, fabF_3, fabF_4, fabF_5, fabF_6, fabF_7.
Step 6: 3-Oxohexanoyl-[acp] <=> (3R)-3-Hydroxyhexanoyl-[acyl-carrier protein]. (3R)-3-Hydroxyhexanoyl-[acyl-carrier protein] + NADP+ <=> 3-Oxohexanoyl-[acp] + NADPH + H+ (R04953, EC 1.1.1.100). Catalysed by 3-oxoacyl-[acyl-carrier protein] reductase: fabG_1, fabG_4, fabG_7, fabG_11, gdhI_2.
Step 7: (3R)-3-Hydroxyhexanoyl-[acyl-carrier protein] <=> trans-Hex-2-enoyl-[acp]. (3R)-3-Hydroxyhexanoyl-[acyl-carrier protein] <=> trans-Hex-2-enoyl-[acp] + H2O (R04954, EC 4.2.1.59). Catalysed by 3-hydroxyacyl-[acyl-carrier-protein] dehydratase: fabZ_1, fabZ_2, fabZ_3, fabZ_4.
Step 8: trans-Hex-2-enoyl-[acp] <=> Hexanoyl-[acp]. Hexanoyl-[acp] + NAD+ <=> trans-Hex-2-enoyl-[acp] + NADH + H+ (R04955, EC 1.3.1.9). Catalysed by enoyl-[acyl-carrier protein] reductase I: fabI_1, fabI_2. Alternatively: Hexanoyl-[acp] + NADP+ <=> trans-Hex-2-enoyl-[acp] + NADPH + H+ (R04956, EC 1.3.1.10, 1.3.1.104). Catalysed by enoyl-[acyl-carrier protein] reductase I: fabI_1, fabI_2; enoyl-[acyl-carrier protein] reductase III: fabL_1.
Step 9: Hexanoyl-[acp] + Malonyl-[acyl-carrier protein] => 3-Oxooctanoyl-[acp]. Hexanoyl-[acp] + Malonyl-[acyl-carrier protein] <=> 3-Oxooctanoyl-[acp] + CO2 + Acyl-carrier protein (R04957, EC 2.3.1.179). Catalysed by 3-oxoacyl-[acyl-carrier-protein] synthase II: fabF_1, fabF_2, fabF_3, fabF_4, fabF_5, fabF_6, fabF_7.
Step 10: 3-Oxooctanoyl-[acp] <=> (3R)-3-Hydroxyoctanoyl-[acyl-carrier protein]. (3R)-3-Hydroxyoctanoyl-[acyl-carrier protein] + NADP+ <=> 3-Oxooctanoyl-[acp] + NADPH + H+ (R04536, EC 1.1.1.100). Catalysed by 3-oxoacyl-[acyl-carrier protein] reductase: fabG_1, fabG_4, fabG_7, fabG_11, gdhI_2.
Step 11: (3R)-3-Hydroxyoctanoyl-[acyl-carrier protein] <=> trans-Oct-2-enoyl-[acp]. (3R)-3-Hydroxyoctanoyl-[acyl-carrier protein] <=> trans-Oct-2-enoyl-[acp] + H2O (R04537, EC 4.2.1.59). Catalysed by 3-hydroxyacyl-[acyl-carrier-protein] dehydratase: fabZ_1, fabZ_2, fabZ_3, fabZ_4.
Step 12: trans-Oct-2-enoyl-[acp] <=> Octanoyl-[acp]. Octanoyl-[acp] + NAD+ <=> trans-Oct-2-enoyl-[acp] + NADH + H+ (R04958, EC 1.3.1.9). Catalysed by enoyl-[acyl-carrier protein] reductase I: fabI_1, fabI_2. Alternatively: Octanoyl-[acp] + NADP+ <=> trans-Oct-2-enoyl-[acp] + NADPH + H+ (R04959, EC 1.3.1.10, 1.3.1.104). Catalysed by enoyl-[acyl-carrier protein] reductase I: fabI_1, fabI_2; enoyl-[acyl-carrier protein] reductase III: fabL_1.
Step 13: Octanoyl-[acp] + Malonyl-[acyl-carrier protein] => 3-Oxodecanoyl-[acp]. Octanoyl-[acp] + Malonyl-[acyl-carrier protein] <=> 3-Oxodecanoyl-[acp] + CO2 + Acyl-carrier protein (R04960, EC 2.3.1.179). Catalysed by 3-oxoacyl-[acyl-carrier-protein] synthase II: fabF_1, fabF_2, fabF_3, fabF_4, fabF_5, fabF_6, fabF_7.
Step 14: 3-Oxodecanoyl-[acp] <=> (3R)-3-Hydroxydecanoyl-[acyl-carrier protein]. (3R)-3-Hydroxydecanoyl-[acyl-carrier protein] + NADP+ <=> 3-Oxodecanoyl-[acp] + NADPH (R04534, EC 1.1.1.100). Catalysed by 3-oxoacyl-[acyl-carrier protein] reductase: fabG_1, fabG_4, fabG_7, fabG_11, gdhI_2.
Step 15: (3R)-3-Hydroxydecanoyl-[acyl-carrier protein] <=> trans-Dec-2-enoyl-[acp]. (3R)-3-Hydroxydecanoyl-[acyl-carrier protein] <=> trans-Dec-2-enoyl-[acp] + H2O (R04535, EC 4.2.1.59). Catalysed by 3-hydroxyacyl-[acyl-carrier-protein] dehydratase: fabZ_1, fabZ_2, fabZ_3, fabZ_4.
Step 16: trans-Dec-2-enoyl-[acp] <=> Decanoyl-[acp]. Decanoyl-[acp] + NAD+ <=> trans-Dec-2-enoyl-[acp] + NADH + H+ (R04961, EC 1.3.1.9). Catalysed by enoyl-[acyl-carrier protein] reductase I: fabI_1, fabI_2. Alternatively: Decanoyl-[acp] + NADP+ <=> trans-Dec-2-enoyl-[acp] + NADPH + H+ (R04962, EC 1.3.1.10, 1.3.1.104). Catalysed by enoyl-[acyl-carrier protein] reductase I: fabI_1, fabI_2; enoyl-[acyl-carrier protein] reductase III: fabL_1.
Step 17: Decanoyl-[acp] + Malonyl-[acyl-carrier protein] => 3-Oxododecanoyl-[acp]. Decanoyl-[acp] + Malonyl-[acyl-carrier protein] <=> 3-Oxododecanoyl-[acp] + CO2 + Acyl-carrier protein (R04963, EC 2.3.1.179). Catalysed by 3-oxoacyl-[acyl-carrier-protein] synthase II: fabF_1, fabF_2, fabF_3, fabF_4, fabF_5, fabF_6, fabF_7.
Step 18: 3-Oxododecanoyl-[acp] <=> (3R)-3-Hydroxydodecanoyl-[acyl-carrier protein]. (3R)-3-Hydroxydodecanoyl-[acyl-carrier protein] + NADP+ <=> 3-Oxododecanoyl-[acp] + NADPH + H+ (R04964, EC 1.1.1.100). Catalysed by 3-oxoacyl-[acyl-carrier protein] reductase: fabG_1, fabG_4, fabG_7, fabG_11, gdhI_2.
Step 19: (3R)-3-Hydroxydodecanoyl-[acyl-carrier protein] <=> trans-Dodec-2-enoyl-[acp]. (3R)-3-Hydroxydodecanoyl-[acyl-carrier protein] <=> trans-Dodec-2-enoyl-[acp] + H2O (R04965, EC 4.2.1.59). Catalysed by 3-hydroxyacyl-[acyl-carrier-protein] dehydratase: fabZ_1, fabZ_2, fabZ_3, fabZ_4.
Step 20: trans-Dodec-2-enoyl-[acp] <=> Dodecanoyl-[acyl-carrier protein]. Dodecanoyl-[acyl-carrier protein] + NAD+ <=> trans-Dodec-2-enoyl-[acp] + NADH + H+ (R04724, EC 1.3.1.9). Catalysed by enoyl-[acyl-carrier protein] reductase I: fabI_1, fabI_2. Alternatively: Dodecanoyl-[acyl-carrier protein] + NADP+ <=> trans-Dodec-2-enoyl-[acp] + NADPH + H+ (R04725, EC 1.3.1.10, 1.3.1.104). Catalysed by enoyl-[acyl-carrier protein] reductase I: fabI_1, fabI_2; enoyl-[acyl-carrier protein] reductase III: fabL_1.
Step 21: Dodecanoyl-[acyl-carrier protein] + Malonyl-[acyl-carrier protein] => 3-Oxotetradecanoyl-[acp]. Dodecanoyl-[acyl-carrier protein] + Malonyl-[acyl-carrier protein] <=> 3-Oxotetradecanoyl-[acp] + CO2 + Acyl-carrier protein (R04726, EC 2.3.1.179). Catalysed by 3-oxoacyl-[acyl-carrier-protein] synthase II: fabF_1, fabF_2, fabF_3, fabF_4, fabF_5, fabF_6, fabF_7.
Step 22: 3-Oxotetradecanoyl-[acp] <=> (3R)-3-Hydroxytetradecanoyl-[acyl-carrier protein]. (3R)-3-Hydroxytetradecanoyl-[acyl-carrier protein] + NADP+ <=> 3-Oxotetradecanoyl-[acp] + NADPH + H+ (R04566, EC 1.1.1.100). Catalysed by 3-oxoacyl-[acyl-carrier protein] reductase: fabG_1, fabG_4, fabG_7, fabG_11, gdhI_2.
Step 23: (3R)-3-Hydroxytetradecanoyl-[acyl-carrier protein] <=> trans-Tetradec-2-enoyl-[acp]. (3R)-3-Hydroxytetradecanoyl-[acyl-carrier protein] <=> trans-Tetradec-2-enoyl-[acp] + H2O (R04568, EC 4.2.1.59). Catalysed by 3-hydroxyacyl-[acyl-carrier-protein] dehydratase: fabZ_1, fabZ_2, fabZ_3, fabZ_4.
Step 24: trans-Tetradec-2-enoyl-[acp] <=> Tetradecanoyl-[acp]. Tetradecanoyl-[acp] + NAD+ <=> trans-Tetradec-2-enoyl-[acp] + NADH + H+ (R04966, EC 1.3.1.9). Catalysed by enoyl-[acyl-carrier protein] reductase I: fabI_1, fabI_2. Alternatively: Tetradecanoyl-[acp] + NADP+ <=> trans-Tetradec-2-enoyl-[acp] + NADPH + H+ (R04967, EC 1.3.1.10, 1.3.1.104). Catalysed by enoyl-[acyl-carrier protein] reductase I: fabI_1, fabI_2; enoyl-[acyl-carrier protein] reductase III: fabL_1.
Step 25: Tetradecanoyl-[acp] + Malonyl-[acyl-carrier protein] => 3-Oxohexadecanoyl-[acp]. Tetradecanoyl-[acp] + Malonyl-[acyl-carrier protein] <=> 3-Oxohexadecanoyl-[acp] + CO2 + Acyl-carrier protein (R04968, EC 2.3.1.179). Catalysed by 3-oxoacyl-[acyl-carrier-protein] synthase II: fabF_1, fabF_2, fabF_3, fabF_4, fabF_5, fabF_6, fabF_7.
Step 26: 3-Oxohexadecanoyl-[acp] <=> (3R)-3-Hydroxypalmitoyl-[acyl-carrier protein]. (3R)-3-Hydroxypalmitoyl-[acyl-carrier protein] + NADP+ <=> 3-Oxohexadecanoyl-[acp] + NADPH + H+ (R04543, EC 1.1.1.100). Catalysed by 3-oxoacyl-[acyl-carrier protein] reductase: fabG_1, fabG_4, fabG_7, fabG_11, gdhI_2.
Step 27: (3R)-3-Hydroxypalmitoyl-[acyl-carrier protein] <=> trans-Hexadec-2-enoyl-[acp]. (3R)-3-Hydroxypalmitoyl-[acyl-carrier protein] <=> trans-Hexadec-2-enoyl-[acp] + H2O (R04544, EC 4.2.1.59). Catalysed by 3-hydroxyacyl-[acyl-carrier-protein] dehydratase: fabZ_1, fabZ_2, fabZ_3, fabZ_4.
Step 28: trans-Hexadec-2-enoyl-[acp] <=> Hexadecanoyl-[acp]. Hexadecanoyl-[acp] + NAD+ <=> trans-Hexadec-2-enoyl-[acp] + NADH + H+ (R04969, EC 1.3.1.9). Catalysed by enoyl-[acyl-carrier protein] reductase I: fabI_1, fabI_2. Alternatively: Hexadecanoyl-[acp] + NADP+ <=> trans-Hexadec-2-enoyl-[acp] + NADPH + H+ (R04970, EC 1.3.1.10, 1.3.1.104). Catalysed by enoyl-[acyl-carrier protein] reductase I: fabI_1, fabI_2; enoyl-[acyl-carrier protein] reductase III: fabL_1.

Fatty acid biosynthesis, initiation (module M00082, complete in this genome)
Step 1: Acetyl-CoA <=> Malonyl-CoA. ATP + Acetyl-CoA + HCO3- <=> ADP + Orthophosphate + Malonyl-CoA (R00742, EC 6.4.1.2). Catalysed by acetyl-CoA carboxylase, biotin carboxylase subunit: accC (Pla8534_45990); acetyl-CoA carboxylase carboxyl transferase subunit alpha: accA (Pla8534_61920); acetyl-CoA carboxylase carboxyl transferase subunit beta: accD (Pla8534_41550); acetyl-CoA carboxylase biotin carboxyl carrier protein: accB (Pla8534_46000).
Step 2: Malonyl-CoA => Malonyl-[acyl-carrier protein]. Malonyl-CoA + Acyl-carrier protein <=> CoA + Malonyl-[acyl-carrier protein] (R01626, EC 2.3.1.39). Catalysed by [acyl-carrier-protein] S-malonyltransferase: fabD (Pla8534_07560), Pla8534_17940.
Step 3: From the substrate of step 1: Acetyl-CoA => Acetyl-[acyl-carrier protein]. Reaction R01624. No gene is listed for this step.
Step 4: Acetyl-[acyl-carrier protein] + Malonyl-[acyl-carrier protein] => Acetoacetyl-[acp]. Reaction R04355 (fabF_1, fabF_2, fabF_3, fabF_4, fabF_5, fabF_6, fabF_7), as in step 1 of module M00083.
Alternative to steps 3-4: Acetyl-CoA + Malonyl-[acyl-carrier protein] => Acetoacetyl-[acp]. Acetyl-CoA + Malonyl-[acyl-carrier protein] <=> Acetoacetyl-[acp] + CoA + CO2 (R10707, EC 2.3.1.180). Catalysed by 3-oxoacyl-[acyl-carrier-protein] synthase III: fabH_1 (Pla8534_19750), fabH_3 (Pla8534_39870), fabH_4 (Pla8534_51050).

Further reactions
Hexadecanoic acid => Palmitoyl-CoA. ATP + Hexadecanoic acid + CoA <=> AMP + Palmitoyl-CoA + Diphosphate (R01280, EC 6.2.1.3). Catalysed by long-chain-fatty-acid---CoA ligase: lcfB_1 (Pla8534_02970), lcfB_2 (Pla8534_05290), Pla8534_08280, lcfB_4 (Pla8534_37100), lcfB_6 (Pla8534_65220).
Acyl-[acyl-carrier protein] + Malonyl-[acyl-carrier protein] => 3-Oxoacyl-[acyl-carrier protein]. Acyl-[acyl-carrier protein] + Malonyl-[acyl-carrier protein] <=> 3-Oxoacyl-[acyl-carrier protein] + CO2 + Acyl-carrier protein (R02768, EC 2.3.1.179). Catalysed by 3-oxoacyl-[acyl-carrier-protein] synthase II: fabF_1, fabF_2, fabF_3, fabF_4, fabF_5, fabF_6, fabF_7.
3-Oxoacyl-[acyl-carrier protein] <=> (3R)-3-Hydroxyacyl-[acyl-carrier protein]. (3R)-3-Hydroxyacyl-[acyl-carrier protein] + NADP+ <=> 3-Oxoacyl-[acyl-carrier protein] + NADPH + H+ (R02767, EC 1.1.1.100). Catalysed by 3-oxoacyl-[acyl-carrier protein] reductase: fabG_1, fabG_4, fabG_7, fabG_11, gdhI_2.
(3R)-3-Hydroxyacyl-[acyl-carrier protein] <=> trans-2,3-Dehydroacyl-[acyl-carrier protein]. (3R)-3-Hydroxyacyl-[acyl-carrier protein] <=> trans-2,3-Dehydroacyl-[acyl-carrier protein] + H2O (R10208, EC 4.2.1.59). Catalysed by 3-hydroxyacyl-[acyl-carrier-protein] dehydratase: fabZ_1, fabZ_2, fabZ_3, fabZ_4.
trans-2,3-Dehydroacyl-[acyl-carrier protein] <=> Acyl-[acyl-carrier protein]. Acyl-[acyl-carrier protein] + NAD+ <=> trans-2,3-Dehydroacyl-[acyl-carrier protein] + NADH + H+ (R01403, EC 1.3.1.9). Catalysed by enoyl-[acyl-carrier protein] reductase I: fabI_1, fabI_2.
trans-2,3-Dehydroacyl-[acyl-carrier protein] <=> Acyl-[acyl-carrier protein]. Acyl-[acyl-carrier protein] + NADP+ <=> trans-2,3-Dehydroacyl-[acyl-carrier protein] + NADPH + H+ (R01404, EC 1.3.1.10, 1.3.1.104). Catalysed by enoyl-[acyl-carrier protein] reductase I: fabI_1, fabI_2; enoyl-[acyl-carrier protein] reductase III: fabL_1.
Hexadecanoyl-[acp] + Malonyl-[acyl-carrier protein] => 3-Oxostearoyl-[acp]. Hexadecanoyl-[acp] + Malonyl-[acyl-carrier protein] <=> 3-Oxostearoyl-[acp] + Acyl-carrier protein + CO2 (R07762, EC 2.3.1.179). Catalysed by 3-oxoacyl-[acyl-carrier-protein] synthase II: fabF_1, fabF_2, fabF_3, fabF_4, fabF_5, fabF_6, fabF_7.
3-Oxostearoyl-[acp] <=> (3R)-3-Hydroxyoctadecanoyl-[acyl-carrier protein]. 3-Oxostearoyl-[acp] + NADPH + H+ <=> (3R)-3-Hydroxyoctadecanoyl-[acyl-carrier protein] + NADP+ (R07763, EC 1.1.1.100). Catalysed by 3-oxoacyl-[acyl-carrier protein] reductase: fabG_1, fabG_4, fabG_7, fabG_11, gdhI_2.
(3R)-3-Hydroxyoctadecanoyl-[acyl-carrier protein] <=> (2E)-Octadecenoyl-[acp]. (3R)-3-Hydroxyoctadecanoyl-[acyl-carrier protein] <=> (2E)-Octadecenoyl-[acp] + H2O (R07764, EC 2.3.1.-, 4.2.1.-). Catalysed by 3-hydroxyacyl-[acyl-carrier-protein] dehydratase: fabZ_1, fabZ_2, fabZ_3, fabZ_4.
(2E)-Octadecenoyl-[acp] <=> Octadecanoyl-[acyl-carrier protein]. (2E)-Octadecenoyl-[acp] + NADH + H+ <=> Octadecanoyl-[acyl-carrier protein] + NAD+ (R07765, EC 1.3.1.9). Catalysed by enoyl-[acyl-carrier protein] reductase I: fabI_1, fabI_2.
Long-chain fatty acid => Long-chain acyl-CoA. ATP + Long-chain fatty acid + CoA <=> AMP + Diphosphate + Long-chain acyl-CoA (R00390, EC 6.2.1.3). Catalysed by long-chain-fatty-acid---CoA ligase: lcfB_1, lcfB_2, Pla8534_08280, lcfB_4, lcfB_6.
Malonate => Malonyl-CoA. ATP + Malonate + CoA <=> AMP + Diphosphate + Malonyl-CoA (R12300, EC 6.2.1.76, 6.2.1.-). Catalysed by malonyl-CoA/methylmalonyl-CoA synthetase: lcfB_3 (Pla8534_16800).

Other genes on the map
acpP_1 (Pla8534_28560): Acyl carrier protein [K02078]
acpP_2 (Pla8534_38190): Acyl carrier protein [K02078]
acpP_3 (Pla8534_39950): Acyl carrier protein [K02078]

Modules complete in this genome
beta-Oxidation, acyl-CoA synthesis (M00086)
Fatty acid biosynthesis, initiation (M00082)
Fatty acid biosynthesis, elongation (M00083)
